One subsystem of AGORA2 Clostridium beijerinckii G117, a genome-scale metabolic model of Clostridium beijerinckii G117, version 2.01: 23 reactions and 59 genes.

1. arabinose-5-phosphate isomerase, EC 5.3.1.13
   D-ribulose 5-phosphate(2-) <-> D-Arabinose 5-phosphate  (cytosol)
   Genes: A599_RS0117670

2. altronate hydrolase, EC 4.2.1.7
   D-Altronate -> 2-Dehydro-3-deoxy-D-gluconate + Water  (cytosol)
   Genes: A599_RS0105570 or WP_017209658.1

3. 2-dehydro-3-deoxygluconokinase, EC 2.7.1.178, 2.7.1.45
   2-Dehydro-3-deoxy-D-gluconate + ATP -> 2-Dehydro-3-deoxy-D-gluconate 6-phosphate + ADP + proton  (cytosol)
   Genes: A599_RS0109160 or A599_RS0125495 or A599_RS0106565

4. 2-deoxy-D-gluconate 3-dehydrogenase
   2-Dehydro-3-deoxy-D-gluconate + Nicotinamide adenine dinucleotide <-> 2,5-Diketo-3-deoxy-D-gluconate + proton + Nicotinamide adenine dinucleotide - reduced  (cytosol)
   Genes: A599_RS0125500 or WP_017213019.1 or A599_RS0113615

5. L-arabinose isomerase, EC 5.3.1.4
   L-arabinose <-> L-Ribulose  (cytosol)
   Genes: (WP_017211105.1 or A599_RS0114305) or (WP_017210200.1 or WP_017212731.1 or A599_RS0121510 or A599_RS0102420 or A599_RS0123735)

6. 2-deoxy-D-gluconate 3-dehydrogenase
   2-Deoxy-D-gluconate + Nicotinamide adenine dinucleotide <-> 3-Dehydro-2-deoxy-D-gluconate + proton + Nicotinamide adenine dinucleotide - reduced  (cytosol)
   Genes: WP_017213019.1 or A599_RS0113615 or A599_RS0125500

7. D ribose aldose ketose isomerase
   D-ribose <-> D-ribulose  (cytosol)
   Genes: A599_RS0101235

8. D-Gluconate:NAD+ 5-oxidoreductase
   D-gluconate + Nicotinamide adenine dinucleotide <-> 5-Dehydro-D-gluconate + proton + Nicotinamide adenine dinucleotide - reduced  (cytosol)
   Genes: WP_017210983.1 or WP_017212404.1

9. ATP:D-galacturonate 1-phosphotransferase
   ATP + D-Galacturonate <-> ADP + D-Galacturonate 1-phosphate  (cytosol)
   Genes: A599_RS0125045 or WP_017208845.1 or A599_RS0114570

10. glucuronate isomerase (D-glucuronate), EC 5.3.1.12
   D-glucuronate <-> D-Fructuronate  (cytosol)
   Genes: (A599_RS0108100 or WP_026015704.1 or A599_RS0101905 or WP_017210040.1 or A599_RS0106610 or WP_017209062.1) or WP_017211522.1

11. Mannonate oxidoreductase, EC 1.1.1.57
   D-Mannonate + Nicotinamide adenine dinucleotide <-> D-Fructuronate + proton + Nicotinamide adenine dinucleotide - reduced  (cytosol)
   Genes: A599_RS0101910 or A599_RS0106615

12. glucuronate isomerase (D-galacturonate), EC 5.3.1.12
   D-Galacturonate <-> D-Tagaturonate  (cytosol)
   Genes: (A599_RS0106610 or WP_017209062.1 or WP_017210040.1 or A599_RS0101905 or A599_RS0108100 or WP_026015704.1) or WP_017211522.1

13. Lacaldehyde reductase (R-propane-1,2-diol forming), NADPH, EC 1.1.1.21
   proton + (R)-lactaldehyde + Nicotinamide adenine dinucleotide phosphate - reduced <-> (R)-propane-1,2-diol + Nicotinamide adenine dinucleotide phosphate  (cytosol)
   Genes: A599_RS0101760

14. D-mannonate hydrolyase, EC 4.2.1.8
   D-Mannonate -> 2-Dehydro-3-deoxy-D-gluconate + Water  (cytosol)
   Genes: WP_017209064.1 or A599_RS0101915 or WP_017209433.1 or A599_RS0104070 or WP_017209802.1 or A599_RS0106620 or A599_RS0123510 or WP_017212688.1

15. L-ribulose-5-phosphate 3-epimerase, EC 5.1.3.22, 5.-.-.-
   L-Ribulose 5-phosphate <-> L-Xylulose 5-phosphate  (cytosol)
   Genes: 1200349.3.3693_38.peg or 1200349.3.4209_38.peg or 1200349.3.4290_38.peg or 1200349.3.571_38.peg

16. L-ribulose-phosphate 4-epimerase, EC 5.1.3.4
   L-Ribulose 5-phosphate <-> D-xylulose 5-phosphate(2-)  (cytosol)
   Genes: WP_017209700.1 or KDJ94_RS23325 or A599_RS0114295 or A599_RS0105980

17. UDP-4-deoxy-4-formamido-L-arabinose:undecaprenyl-phosphate 4-deoxy-4-formamido-L-arabinosyltransferase
   Uridine 5-diphospho-beta-(4-deoxy-4-formamido-L-arabinose) + Undecaprenyl phosphate <-> Undecaprenyl phosphate alpha-L-Ara4FN + UDP  (cytosol)
   Genes: A599_RS0124220

18. UDP galactose:undecaprenyl-phosphate galactose phosphotransferase
   Undecaprenyl phosphate + UDP-D-galactose(2-) <-> alpha-D-Galactosyl-diphosphoundecaprenol + UMP  (cytosol)
   Genes: A599_RS0112820 or A599_RS0119790

19. UDP-glucose 4,6-hydro-lyase (UDP-4-dehydro-6-deoxy-D-glucose-forming)
   UDPglucose <-> Water + UDP-4-dehydro-6-deoxy-D-glucose  (cytosol)
   Genes: WP_017212688.1 or A599_RS0123510 or A599_RS0106620 or A599_RS0104070 or WP_017209802.1 or WP_017209433.1 or A599_RS0101915 or WP_017209064.1

20. UDPglucoseNAD+ oxidoreductase, EC 1.1.1.22
   Water + 2 Nicotinamide adenine dinucleotide + UDPglucose <-> 3 proton + 2 Nicotinamide adenine dinucleotide - reduced + UDP-D-glucuronate  (cytosol)
   Genes: WP_017212081.1 or A599_RS0119795

21. xylose isomerase, EC 5.3.1.5
   aldehydo-D-xylose <-> D-xylulose  (cytosol)
   Genes: (WP_017209278.1 or A599_RS0103135 or WP_017212184.1) or (WP_017209837.1 or A599_RS0106820)

22. 3-Dehydro-L-gulonate:NAD+ 2-oxidoreductase, EC 1.1.1.130
   3-dehydro-L-gulonate + Nicotinamide adenine dinucleotide phosphate <-> (4R,5S)-4,5,6-trihydroxy-2,3-dioxohexanoate + proton + Nicotinamide adenine dinucleotide phosphate - reduced  (cytosol)
   Genes: A599_RS0113250 or A599_RS0113250

23. 2,3 dioxo-L-gulonate reductase, EC 1.1.1.-
   (4R,5S)-4,5,6-trihydroxy-2,3-dioxohexanoate + proton + Nicotinamide adenine dinucleotide - reduced -> 3-dehydro-L-gulonate + Nicotinamide adenine dinucleotide  (cytosol)
   Genes: A599_RS0113250 or A599_RS0113250

Subsystem: Pentose and glucuronate interconversions